EMBL GEMs Streptomyces auratus AGR0001: Energy Metabolism
Organism: Streptomyces auratus AGR0001
3 reactions and 4 genes.
The model file names no subsystems; reactions are grouped by the subsystem or pathway that their identifiers have in BiGG, VMH, KEGG or MetaCyc, so a group may be only a fragment of its pathway.

1. Hydrogenase (menaquinone8: 2 protons) (HYD2)
   2 H+ [cytosol] + H2 [cytosol] + Menaquinone 8 [cytosol] -> Menaquinol 8 [cytosol] + 2 H+ [extracellular space]
   Genes: WP_006608003.1 and WP_006608004.1

2. NADH dehydrogenase (NADHDH)
   3 H+ [cytosol] + NADH [cytosol] + Ubiquinone [cytosol] -> NAD+ [cytosol] + 2 H+ [extracellular space] + Ubiquinol [cytosol]
   Genes: WP_006607950.1

3. Succinate dehydrogenase cytochrome b (SUCD3)
   FADH2 + Ubiquinone -> FAD + Ubiquinol  (cytosol)
   Genes: WP_006606037.1

Genes: WP_006608003.1, WP_006608004.1, WP_006607950.1, WP_006606037.1